Organism: Homo sapiens

Predicted complexes listed under this subunit:
- MTMR7, [this subunit] [hu.MAP2]

Subunit: MTMR6